Butanoate metabolism - Leptotrichia mesophila
KEGG pathway lmes00650
Organism: Leptotrichia mesophila (Prokaryotes > Bacteria > Fusobacteriota > Leptotrichia)
Derived from the reference map by orthology, which does not show that the pathway is active here.
Only part of this genome's gene assignments is listed here.
Class: Metabolism > Carbohydrate metabolism

[Reactions]
* Pyruvate => Acetyl-CoA. Acetyl-CoA + Formate <=> CoA + Pyruvate (R00212, EC 2.3.1.54). Catalysed by formate C-acetyltransferase: pflB (AB8B23_01780).
* Pyruvate => (S)-2-Acetolactate. (S)-2-Acetolactate + CO2 <=> 2 Pyruvate (R00226, EC 2.2.1.6). Catalysed by acetolactate synthase I/II/III large subunit: ilvB (AB8B23_06890); acetolactate synthase I/III small subunit: ilvN (AB8B23_06885).
* Pyruvate => Acetyl-CoA. 2 Reduced ferredoxin + Acetyl-CoA + CO2 + 2 H+ <=> 2 Oxidized ferredoxin + Pyruvate + CoA (R01196, EC 1.2.7.1). Catalysed by pyruvate-ferredoxin/flavodoxin oxidoreductase: nifJ (AB8B23_02185).
* Butanal => Butanoyl-CoA. Butanal + CoA + NAD+ <=> Butanoyl-CoA + NADH + H+ (R01172, EC 1.2.1.10). Catalysed by acetaldehyde dehydrogenase / alcohol dehydrogenase: adhE (AB8B23_02205).
* Crotonoyl-CoA => Butanoyl-CoA. Butanoyl-CoA + NAD+ <=> Crotonoyl-CoA + NADH + H+ (R01171, EC 1.3.1.44). Catalysed by enoyl-[acyl-carrier protein] reductase / trans-2-enoyl-CoA reductase (NAD+): fabV (AB8B23_08200).
* Glutaconyl-1-CoA => Crotonoyl-CoA. Glutaconyl-1-CoA <=> Crotonoyl-CoA + CO2 (R03028, EC 1.3.8.6, 7.2.4.5). Catalysed by glutaconyl-CoA/methylmalonyl-CoA decarboxylase subunit delta: AB8B23_00100.
